Organism: Malus domestica
Source: MapMan bin assignment (PLAZA 5.0)

V-type ATPase complex (46):
MD00G1085500, MD05G1247100, MD17G1143000, MD01G1238200, MD05G1124700, MD09G1156500, MD08G1021400, MD05G1055000, MD15G1247900, MD08G1141700, MD15G1347200, MD10G1127400, MD01G1238500, MD17G1048200, MD03G1109800, MD15G1410200, MD17G1162700, MD12G1192200, MD04G1224300, MD05G1357400, MD07G1310400, MD11G1208300, MD14G1119200, MD02G1134600, MD08G1017400,
MD08G1161900, MD04G1098400, MD06G1099600, MD15G1016300, MD04G1177000, MD09G1004500, MD12G1119300, MD10G1066800, MD03G1192100, MD15G1310200, MD12G1241000, MD10G1062400, MD08G1220000, MD17G1008500, MD10G1331400, MD11G1122900, MD03G1169800, MD15G1118200, MD10G1227700, MD09G1165200, MD09G1048000

P-type ATPase superfamily (93):
MD00G1104400, MD01G1183400, MD01G1183700, MD01G1184000, MD01G1184300, MD02G1011600, MD02G1179100, MD02G1185000, MD02G1192500, MD02G1216000, MD02G1263000, MD02G1298100, MD03G1138700, MD03G1197700, MD03G1197800, MD04G1058300, MD04G1116400, MD04G1175700, MD04G1223800, MD05G1044900, MD05G1238200, MD05G1247900, MD05G1280600, MD06G1080800, MD06G1080900,
MD06G1186400, MD06G1209100, MD07G1026000, MD07G1054900, MD07G1056900, MD07G1057000, MD07G1154700, MD08G1080200, MD08G1085200, MD08G1085600, MD08G1130200, MD08G1222500, MD09G1032100, MD09G1122800, MD09G1160300, MD09G1171300, MD09G1190200, MD09G1223600, MD09G1243400, MD09G1280100, MD09G1288500, MD10G1216500, MD10G1228800, MD10G1238400, MD11G1117700,
MD11G1199600, MD11G1278100, MD12G1080700, MD12G1080800, MD12G1132100, MD12G1190000, MD12G1240600, MD13G1050400, MD13G1083400, MD13G1152700, MD13G1201600, MD13G1241000, MD13G1244500, MD13G1247200, MD14G1077000, MD14G1102600, MD14G1192600, MD14G1219500, MD15G1049400, MD15G1067300, MD15G1070800, MD15G1108400, MD15G1288700, MD15G1296400, MD15G1415900,
MD15G1425900, MD15G1426200, MD15G1429900, MD16G1051100, MD16G1082100, MD16G1201800, MD16G1245600, MD16G1246100, MD16G1252700, MD16G1254200, MD17G1033800, MD17G1046600, MD17G1113500, MD17G1146100, MD17G1155800, MD17G1173300, MD17G1235400, MD17G1286800

ABC superfamily (149):
MD16G1135100, MD12G1020900, MD05G1187600, MD09G1049400, MD16G1134500, MD08G1001300, MD16G1050400, MD11G1203400, MD16G1134700, MD15G1117800, MD04G1116300, MD05G1042200, MD10G1220200, MD09G1290100, MD06G1099100, MD01G1210800, MD03G1172200, MD07G1066800, MD09G1041500, MD14G1074800, MD10G1255500, MD11G1124700, MD09G1177100, MD05G1187200, MD07G1191100,
MD09G1204000, MD12G1076400, MD09G1204300, MD12G1132000, MD09G1203700, MD01G1121400, MD13G1139100, MD13G1138600, MD15G1145300, MD02G1040300, MD11G1185400, MD11G1189900, MD07G1283400, MD05G1275500, MD11G1240300, MD17G1184700, MD11G1036200, MD03G1211200, MD15G1117900, MD01G1232000, MD07G1084200, MD11G1313800, MD13G1049400, MD13G1141600, MD08G1141400,
MD11G1159000, MD17G1149200, MD17G1026800, MD03G1286300, MD11G1159100, MD10G1220300, MD07G1262600, MD17G1175800, MD16G1105600, MD11G1313300, MD16G1138000, MD03G1240800, MD11G1049800, MD11G1203600, MD17G1049500, MD10G1049900, MD01G1213600, MD09G1217300, MD10G1268400, MD10G1268300, MD00G1214200, MD10G1175300, MD03G1136800, MD03G1188200, MD14G1118100,
MD16G1109500, MD15G1134300, MD10G1017900, MD01G1232100, MD03G1047300, MD04G1092800, MD11G1159200, MD14G1017900, MD15G1196000, MD12G1045900, MD13G1109600, MD12G1079400, MD00G1165400, MD06G1098900, MD06G1099000, MD09G1225000, MD05G1187400, MD08G1010400, MD10G1220400, MD10G1219900, MD00G1160300, MD03G1125800, MD09G1044300, MD17G1284700, MD10G1255300,
MD14G1044500, MD05G1292400, MD09G1041900, MD06G1037400, MD12G1115400, MD17G1284300, MD02G1032700, MD17G1201000, MD10G1048700, MD13G1027300, MD12G1021000, MD07G1184900, MD09G1204200, MD04G1197400, MD16G1137900, MD06G1189700, MD08G1140900, MD11G1260200, MD13G1101800, MD02G1254900, MD10G1175000, MD02G1255200, MD11G1140900, MD01G1117400, MD05G1187100,
MD14G1018100, MD03G1137000, MD11G1203500, MD14G1118200, MD02G1065200, MD08G1209000, MD03G1222900, MD03G1172300, MD12G1020800, MD00G1036800, MD11G1203300, MD12G1210200, MD04G1187600, MD09G1195100, MD11G1075100, MD15G1000600, MD08G1208900, MD09G1203500, MD14G1196600, MD17G1042800, MD03G1123900, MD12G1026900, MD17G1049600, MD05G1042600

VHP PPase family (7):
MD17G1215700, MD04G1194100, MD15G1163900, MD09G1167000, MD17G1161300, MD02G1020700, MD12G1206600

MapMan bin: Solute transport > primary active transport
Identifier: 24.1
Parent bin: Solute transport
Child terms with annotated genes: Solute transport > primary active transport > V-type ATPase complex (46); Solute transport > primary active transport > P-type ATPase superfamily (93); Solute transport > primary active transport > ABC superfamily (149); Solute transport > primary active transport > VHP PPase family (7)
